Organism: Selaginella moellendorffii
Source: MapMan bin assignment (PLAZA 5.0)

Genes assigned to this bin (1):
- SMO196G0030

MapMan bin: Cell cycle organisation > mitosis and meiosis > chromosome segregation > centromere assembly and maintenance > chromosome passenger complex (CPC) > kinase component beta-AURORA
Identifier: 13.3.2.2.1.1
Parent bin: Cell cycle organisation > mitosis and meiosis > chromosome segregation > centromere assembly and maintenance > chromosome passenger complex (CPC)
